Organism: Microbacterium ginsengiterrae. Proteins placed by automatic annotation (unreviewed entries).

Sub-pathway: GMP from XMP (L-Gln route)
Step 1 of 1: GMP synthase (glutamine-hydrolyzing) (EC 6.3.5.2). Genes: guaA (HD600_001969, A0A7W9FBR8)
  XMP + L-glutamine + ATP + H2O = GMP + L-glutamate + AMP + diphosphate + 2 H(+) [RHEA:11680]

Pathway: GMP biosynthesis (purine metabolism) in Microbacterium ginsengiterrae.
